Peptide metabolism in Lactobacillus salivarius ERR2221215
Subsystem of AGORA2 Lactobacillus salivarius ERR2221215, a genome-scale metabolic model of Lactobacillus salivarius ERR2221215, version 2.01. It holds 18 reactions and 2 genes.
Reactions are grouped by the subsystem they have in other AGORA2 strains.

reaction | equation | compartment | EC | gene rule | PMID
ALAASP1c: Hydrolysis of L-alanyl-L-aspartate | L-alanyl-L-aspartate + H2O <=> L-alanine + L-aspartate | cytoplasm | 3.4.11.23 | ERR2221215.contigs.RAST.CDS.830 or ERR2221215.contigs.RAST.CDS.1826 | -
ALAGLN1c: Hydrolysis of L-alanyl-L-glutamine | L-alanyl-L-glutamine + H2O <=> L-alanine + L-glutamine | cytoplasm | 3.4.11.23 | ERR2221215.contigs.RAST.CDS.830 or ERR2221215.contigs.RAST.CDS.1826 | -
ALAGLU1c: Hydrolysis of L-alanyl-L-glutamate | L-alanyl-L-glutamate + H2O <=> L-alanine + L-glutamate | cytoplasm | 3.4.11.23 | ERR2221215.contigs.RAST.CDS.830 or ERR2221215.contigs.RAST.CDS.1826 | -
ALAGLY1c: Hydrolysis of L-alanylglycine | L-alanylglycine + H2O <=> L-alanine + Glycine | cytoplasm | 3.4.11.23 | ERR2221215.contigs.RAST.CDS.830 or ERR2221215.contigs.RAST.CDS.1826 | -
ALAHIS1c: Hydrolysis of L-alanyl-L-histidine | L-alanyl-L-histidine + H2O <=> L-alanine + L-histidine | cytoplasm | 3.4.11.23 | ERR2221215.contigs.RAST.CDS.830 or ERR2221215.contigs.RAST.CDS.1826 | -
ALALEU1c: Hydrolysis of L-alanyl-L-leucine | L-alanyl-L-leucine + H2O <=> L-alanine + L-leucine | cytoplasm | 3.4.11.23 | ERR2221215.contigs.RAST.CDS.830 or ERR2221215.contigs.RAST.CDS.1826 | -
ALATHR1c: Hydrolysis of L-alanyl-L-threonine | L-alanyl-L-threonine + H2O <=> L-alanine + L-threonine | cytoplasm | 3.4.11.23 | ERR2221215.contigs.RAST.CDS.830 or ERR2221215.contigs.RAST.CDS.1826 | -
METALA1c: Hydrolysis of L-methionyl-L-alanine | H2O + L-methionyl-L-alanine <=> L-alanine + L-methionine | cytoplasm | 3.4.11.23 | ERR2221215.contigs.RAST.CDS.830 or ERR2221215.contigs.RAST.CDS.1826 | -
GLYMET1c: Hydrolysis of Glycyl-L-methionine | Glycyl-L-methionine + H2O <=> Glycine + L-methionine | cytoplasm | 3.4.11.23 | ERR2221215.contigs.RAST.CDS.830 or ERR2221215.contigs.RAST.CDS.1826 | -
GLYASN1c: Hydrolysis of Glycyl-L-asparagine | Glycyl-L-asparagine + H2O <=> L-asparagine + Glycine | cytoplasm | 3.4.11.23 | ERR2221215.contigs.RAST.CDS.830 or ERR2221215.contigs.RAST.CDS.1826 | -
GLYASP1c: Hydrolysis of Glycyl-L-aspartate | Glycyl-L-aspartate + H2O <=> L-aspartate + Glycine | cytoplasm | 3.4.11.23 | ERR2221215.contigs.RAST.CDS.830 or ERR2221215.contigs.RAST.CDS.1826 | -
GLYGLN1c: Hydrolysis of Glycyl-L-glutamine | Glycyl-L-glutamine + H2O <=> L-glutamine + Glycine | cytoplasm | 3.4.11.23 | ERR2221215.contigs.RAST.CDS.830 or ERR2221215.contigs.RAST.CDS.1826 | -
GLYGLU1c: Hydrolysis of Glycyl-L-glutamate | Glycyl-L-glutamate + H2O <=> L-glutamate + Glycine | cytoplasm | 3.4.11.23 | ERR2221215.contigs.RAST.CDS.830 or ERR2221215.contigs.RAST.CDS.1826 | -
GLYLEUHYDROc: Hydrolysis of Glycylleucine | Glycylleucine + H2O <=> Glycine + L-leucine | cytoplasm | 3.4.11.2 | ERR2221215.contigs.RAST.CDS.830 or ERR2221215.contigs.RAST.CDS.1826 | -
GLYPHEHYc: Hydrolysis of Glycylphenylalanine | Glycylphenylalanine + H2O <=> Glycine + L-phenylalanine | cytoplasm | 3.4.11.2 | ERR2221215.contigs.RAST.CDS.830 or ERR2221215.contigs.RAST.CDS.1826 | -
GLYPROPRO1c: Hydrolysis of Prolylglycine | Glycylproline + H2O <=> Glycine + L-proline | cytoplasm | 3.4.13.18 | ERR2221215.contigs.RAST.CDS.830 or ERR2221215.contigs.RAST.CDS.1826 | -
GLYTYR1c: Hydrolysis of Glycyl-L-tyrosine | Glycyl-L-tyrosine + H2O <=> Glycine + L-tyrosine | cytoplasm | 3.4.11.23 | ERR2221215.contigs.RAST.CDS.830 or ERR2221215.contigs.RAST.CDS.1826 | -
AMPTASEGC: Gly-Cys aminopeptidase | Gly-Cys + H2O => L-cysteine + Glycine | cytoplasm | - | ERR2221215.contigs.RAST.CDS.830 or ERR2221215.contigs.RAST.CDS.1826 | -

Genes: ERR2221215.contigs.RAST.CDS.830, ERR2221215.contigs.RAST.CDS.1826